7,8-dihydroneopterin triphosphate biosynthesis in Leucocoprinus leucothites

Class: Cofactor biosynthesis. Proteins placed by automatic annotation (unreviewed entries).

Other members. Genes: D9756_000771 (A0A8H5GG02)
